EMBL GEMs Fictibacillus enclensis NIO 1003: Glycine and Serine Metabolism
Organism: Fictibacillus enclensis NIO 1003
10 reactions and 17 genes.
The model file names no subsystems; reactions are grouped by the subsystem or pathway that their identifiers have in BiGG, VMH, KEGG or MetaCyc, so a group may be only a fragment of its pathway.

1. D-serine dehydrogenase (DSERDHr)
   Nicotinamide adenine dinucleotide phosphate + D-Serine ⇌ 2-Aminomalonate semialdehyde + H+ + Nicotinamide adenine dinucleotide phosphate - reduced  (cytosol)
   Genes: WP_061972110.1 or WP_061975083.1

2. L-serine dehydrogenase (LSERDHr), EC 1.1.1.276
   Nicotinamide adenine dinucleotide phosphate + L-Serine ⇌ 2-Aminomalonate semialdehyde + H+ + Nicotinamide adenine dinucleotide phosphate - reduced  (cytosol)
   Genes: WP_061970870.1 or WP_061972110.1 or WP_061975083.1

3. Glycerate kinase (GLYCK2), EC 2.7.1.31
   ATP + (R)-Glycerate → D-Glycerate 2-phosphate + ADP + H+  (cytosol)
   Genes: WP_061975128.1

4. Phosphoglycerate dehydrogenase (PGCD), EC 1.1.1.95
   3-Phospho-D-glycerate + Nicotinamide adenine dinucleotide → 3-Phosphohydroxypyruvate + H+ + Nicotinamide adenine dinucleotide - reduced  (cytosol)
   Genes: WP_061970551.1 or WP_061970754.1 or WP_061974123.1 or WP_061975114.1 or WP_061975317.1

5. Phosphoserine transaminase (PSERT), EC 2.6.1.52
   3-Phosphohydroxypyruvate + L-Glutamate → 2-Oxoglutarate + O-Phospho-L-serine  (cytosol)
   Genes: WP_061967236.1

6. Phosphoserine phosphatase (L-serine) (PSP_L), EC 3.1.3.3
   H2O + O-Phospho-L-serine → Phosphate + L-Serine  (cytosol)
   Genes: WP_061975891.1

7. Glycine hydroxymethyltransferase, reversible (GHMT2r), EC 2.1.2.1
   L-Serine + 5,6,7,8-Tetrahydrofolate ⇌ Glycine + H2O + 5,10-Methylenetetrahydrofolate  (cytosol)
   Genes: WP_061973495.1

8. Glycine C-acetyltransferase (GLYAT), EC 2.3.1.37
   Acetyl-CoA + Glycine ⇌ L-2-Amino-3-oxobutanoate + Coenzyme A  (cytosol)
   Genes: WP_061973229.1

9. L-serine deaminase (SERD_L), EC 4.3.1.19
   L-Serine → Ammonium + Pyruvate  (cytosol)
   Genes: WP_061967931.1 or (WP_061969361.1 and WP_061969363.1)

10. D-serine deaminase (SERD_D), EC 4.3.1.18
   D-Serine → Ammonium + Pyruvate  (cytosol)
   Genes: WP_061973958.1

Genes: WP_061972110.1, WP_061975083.1, WP_061973495.1, WP_061973229.1, WP_061975128.1, WP_061970870.1, WP_061970551.1, WP_061970754.1, WP_061974123.1, WP_061975114.1, WP_061975317.1, WP_061967236.1, WP_061975891.1, WP_061973958.1, WP_061967931.1, WP_061969361.1, WP_061969363.1